# Monobactam biosynthesis - Fulvivirga ulvae
KEGG pathway fua00261
Organism: Fulvivirga ulvae (Prokaryotes > Bacteria > Bacteroidota > Fulvivirga)
The steps and any description are KEGG's general ones. This genome's genes are matched to them by orthology.
Class: Metabolism > Biosynthesis of other secondary metabolites

[Reactions]
L-Aspartate => 4-Phospho-L-aspartate. ATP + L-Aspartate <=> ADP + 4-Phospho-L-aspartate (R00480, EC 2.7.2.4). Catalysed by aspartate kinase: LVD17_03970, LVD17_06385; bifunctional aspartokinase / homoserine dehydrogenase 1: thrA (LVD17_11070).
Sulfate => Adenylyl sulfate. ATP + Sulfate <=> Diphosphate + Adenylyl sulfate (R00529, EC 2.7.7.4). Catalysed by sulfate adenylyltransferase subunit 1: cysN (LVD17_10765); sulfate adenylyltransferase subunit 2: cysD (LVD17_10770).
Pyruvate + L-Aspartate 4-semialdehyde => (2S,4S)-4-Hydroxy-2,3,4,5-tetrahydrodipicolinate. L-Aspartate 4-semialdehyde + Pyruvate <=> (2S,4S)-4-Hydroxy-2,3,4,5-tetrahydrodipicolinate + H2O (R10147, EC 4.3.3.7). Catalysed by 4-hydroxy-tetrahydrodipicolinate synthase: dapA (LVD17_21755).
(2S,4S)-4-Hydroxy-2,3,4,5-tetrahydrodipicolinate => 2,3,4,5-Tetrahydrodipicolinate. 2,3,4,5-Tetrahydrodipicolinate + NAD+ + H2O <=> (2S,4S)-4-Hydroxy-2,3,4,5-tetrahydrodipicolinate + NADH + H+ (R04198, EC 1.17.1.8). Catalysed by 4-hydroxy-tetrahydrodipicolinate reductase: dapB (LVD17_18590).
(2S,4S)-4-Hydroxy-2,3,4,5-tetrahydrodipicolinate => 2,3,4,5-Tetrahydrodipicolinate. 2,3,4,5-Tetrahydrodipicolinate + NADP+ + H2O <=> (2S,4S)-4-Hydroxy-2,3,4,5-tetrahydrodipicolinate + NADPH + H+ (R04199, EC 1.17.1.8). Catalysed by 4-hydroxy-tetrahydrodipicolinate reductase: dapB.

[Other genes on the map]
LVD17_10005: aspartate-semialdehyde dehydrogenase [K00133; EC 1.2.1.11]
